Tyrosine, Tryptophan, and Phenylalanine Metabolism in Acidiferrobacter thiooxydans ZJ
Subsystem of EMBL GEMs Acidiferrobacter thiooxydans ZJ, a genome-scale metabolic model of Acidiferrobacter thiooxydans ZJ. It holds 19 reactions and 22 genes.
The model file names no subsystems; reactions are grouped by the subsystem or pathway that their identifiers have in BiGG, VMH, KEGG or MetaCyc, so a group may be only a fragment of its pathway.

reaction | equation | compartment | EC | gene rule | PMID
DDPA: 3-deoxy-D-arabino-heptulosonate 7-phosphate synthetase | D-Erythrose 4-phosphate + H2O + Phosphoenolpyruvate -> 2-Dehydro-3-deoxy-D-arabino-heptonate 7-phosphate + Phosphate | cytosol | 2.5.1.54 | WP_065970560.1 | -
DHQS: 3-dehydroquinate synthase | 2-Dehydro-3-deoxy-D-arabino-heptonate 7-phosphate -> 3-Dehydroquinate + Phosphate | cytosol | 4.2.3.4 | WP_065971354.1 | -
DHQTi: 3-dehydroquinate dehydratase, irreversible | 3-Dehydroquinate -> 3-Dehydroshikimate + H2O | cytosol | 4.2.1.10 | WP_065968910.1 or WP_065969027.1 | -
SHK3Dr: Shikimate dehydrogenase | 3-Dehydroshikimate + H+ + NADPH <-> NADP+ + Shikimate | cytosol | 1.1.1.282 | WP_065968943.1 | -
SHKK: Shikimate kinase | ATP + Shikimate -> ADP + H+ + Shikimate 5-phosphate | cytosol | 2.7.1.71 | WP_065971355.1 | -
PSCVT: 3-phosphoshikimate 1-carboxyvinyltransferase | Phosphoenolpyruvate + Shikimate 5-phosphate <-> 5-O-(1-Carboxyvinyl)-3-phosphoshikimate + Phosphate | cytosol | 2.5.1.19 | WP_083996131.1 | -
CHORS: Chorismate synthase | 5-O-(1-Carboxyvinyl)-3-phosphoshikimate -> Chorismate + Phosphate | cytosol | 4.2.3.5 | WP_065970617.1 | -
ANS: Anthranilate synthase | Chorismate + L-Glutamine -> Anthranilate + L-Glutamate + H+ + Pyruvate | cytosol | 4.1.3.27 | (WP_065971695.1 and WP_065971696.1) or (WP_065971696.1 and WP_065971731.1) | -
ANPRT: Anthranilate phosphoribosyltransferase | Anthranilate + 5-Phospho-alpha-D-ribose 1-diphosphate -> Diphosphate + N-(5-Phospho-D-ribosyl)anthranilate | cytosol | 2.4.2.18 | WP_083995912.1 or WP_083996156.1 | -
PRAIi: Phosphoribosylanthranilate isomerase (irreversible) | N-(5-Phospho-D-ribosyl)anthranilate -> 1-(2-Carboxyphenylamino)-1-deoxy-D-ribulose 5-phosphate | cytosol | 5.3.1.24 | WP_083995591.1 | -
IGPS: Indole-3-glycerol-phosphate synthase | 1-(2-Carboxyphenylamino)-1-deoxy-D-ribulose 5-phosphate + H+ -> C'-(3-Indolyl)-glycerol 3-phosphate + CO2 + H2O | cytosol | 4.1.1.48 | WP_083996157.1 | -
TRPS1: Tryptophan synthase (indoleglycerol phosphate) | C'-(3-Indolyl)-glycerol 3-phosphate + L-Serine -> Glyceraldehyde 3-phosphate + H2O + L-Tryptophan | cytosol | 4.2.1.20 | WP_065968756.1 and WP_065968757.1 | -
TRPS3: Tryptophan synthase (indoleglycerol phosphate) | C'-(3-Indolyl)-glycerol 3-phosphate -> Glyceraldehyde 3-phosphate + Indole | cytosol | 4.2.1.20 | WP_065968757.1 | -
TRPS2: Tryptophan synthase (indole) | Indole + L-Serine -> H2O + L-Tryptophan | cytosol | 4.2.1.20 | WP_065968756.1 | -
PHETA1: Phenylalanine transaminase | 2-Oxoglutarate + L-Phenylalanine <-> L-Glutamate + Phenylpyruvate | cytosol | 2.6.1.9 | WP_065969785.1 or WP_083995613.1 or WP_083996301.1 | -
TYRTA: Tyrosine transaminase | 2-Oxoglutarate + L-Tyrosine <-> 3-(4-Hydroxyphenyl)pyruvate + L-Glutamate | cytosol | 2.6.1.1, 2.6.1.5, 2.6.1.57 | WP_083995613.1 or WP_083996301.1 | -
CHORM: Chorismate mutase | Chorismate -> Prephenate | cytosol | 5.4.99.5 | WP_065970560.1 or WP_065972171.1 | -
PPND: Prephenate dehydrogenase | NAD+ + Prephenate -> 3-(4-Hydroxyphenyl)pyruvate + CO2 + NADH | cytosol | 1.3.1.12 | WP_065972173.1 or WP_083996131.1 | -
PPNDH: Prephenate dehydratase | H+ + Prephenate -> CO2 + H2O + Phenylpyruvate | cytosol | 4.2.1.91 | WP_065972171.1 | -

Genes: WP_083995912.1, WP_083996156.1, WP_065971695.1, WP_065971696.1, WP_065971731.1, WP_065970560.1, WP_065972171.1, WP_065970617.1, WP_065971354.1, WP_065968910.1, WP_065969027.1, WP_083996157.1, WP_065969785.1, WP_083995613.1, WP_083996301.1, WP_065972173.1, WP_083996131.1, WP_083995591.1, WP_065968943.1, WP_065971355.1, WP_065968756.1, WP_065968757.1